Gut microbiome atlas model msp_0914: Transport
Organism: unclassified Ruminococcaceae (metagenomic species pangenome msp_0914)
150 reactions.
The model file names no subsystems; reactions are grouped by the subsystem or pathway that their identifiers have in BiGG, VMH, KEGG or MetaCyc, so a group may be only a fragment of its pathway.

1. t_Cl
   Cl- [boundary] <=> Cl- [cytosol]

2. t_Sulfate
   Sulfate [boundary] <=> Sulfate [cytosol]

3. t_Cu2+
   Cu2+ [boundary] <=> Cu2+ [cytosol]

4. t_Mg
   Mg [boundary] <=> Mg [cytosol]

5. t_Ca2+
   Ca2+ [boundary] <=> Ca2+ [cytosol]

6. t_NH3
   NH3 [boundary] <=> NH3 [cytosol]

7. t_H2O
   H2O [boundary] <=> H2O [cytosol]

8. t_Biomass
   Biomass [boundary] <=> Biomass [cytosol]

9. t_Ethanol
   Ethanol [boundary] <=> Ethanol [cytosol]

10. t_Formate
   Formate [boundary] <=> Formate [cytosol]

11. t_H2
   H2 [boundary] <=> H2 [cytosol]

12. t_L-Lactate
   L-Lactate [boundary] <=> L-Lactate [cytosol]

13. t_Nitrite
   Nitrite [boundary] <=> Nitrite [cytosol]

14. t_Phosphate
   Phosphate [boundary] <=> Phosphate [cytosol]

15. t_Propionate
   Propionate [boundary] <=> Propionate [cytosol]

16. t_O2
   O2 [boundary] <=> O2 [cytosol]

17. t_D-Glucose
   D-Glucose [boundary] <=> D-Glucose [cytosol]

18. t_CO2
   CO2 [boundary] <=> CO2 [cytosol]

19. t_Acetate
   Acetate [boundary] <=> Acetate [cytosol]

20. t_Succinate
   Succinate [boundary] <=> Succinate [cytosol]

21. t_H2S
   H2S [boundary] <=> H2S [cytosol]

22. t_Fe2
   Fe2+ [boundary] <=> Fe2+ [cytosol]

23. t_fe3
   fe3 [boundary] <=> fe3 [cytosol]

24. t_Acetaldehyde
   Acetaldehyde [boundary] <=> Acetaldehyde [cytosol]

25. t_Adenosine
   Adenosine [boundary] <=> Adenosine [cytosol]

26. t_AMP
   AMP [boundary] <=> AMP [cytosol]

27. t_Amylotriose
   Amylotriose [boundary] <=> Amylotriose [cytosol]

28. t_BIOT
   BIOT [boundary] <=> BIOT [cytosol]

29. t_Choline
   Choline [boundary] <=> Choline [cytosol]

30. t_Cytidine
   Cytidine [boundary] <=> Cytidine [cytosol]

31. t_Cytosine
   Cytosine [boundary] <=> Cytosine [cytosol]

32. t_DAlanine
   D-Alanine [boundary] <=> D-Alanine [cytosol]

33. t_Deoxyadenosine
   Deoxyadenosine [boundary] <=> Deoxyadenosine [cytosol]

34. t_Deoxycytidine
   Deoxycytidine [boundary] <=> Deoxycytidine [cytosol]

35. t_Deoxyguanosine
   Deoxyguanosine [boundary] <=> Deoxyguanosine [cytosol]

36. t_Deoxyinosine
   Deoxyinosine [boundary] <=> Deoxyinosine [cytosol]

37. t_Deoxyuridine
   Deoxyuridine [boundary] <=> Deoxyuridine [cytosol]

38. t_DRibose
   D-Ribose [boundary] <=> D-Ribose [cytosol]

39. t_Glycerol
   Glycerol [boundary] <=> Glycerol [cytosol]

40. t_GSH
   GSH [boundary] <=> GSH [cytosol]

41. t_Guanine
   Guanine [boundary] <=> Guanine [cytosol]

42. t_H2S2O3
   H2S2O3 [boundary] <=> H2S2O3 [cytosol]

43. t_Heme
   Heme [boundary] <=> Heme [cytosol]

44. t_Homocysteine
   Homocysteine [boundary] <=> Homocysteine [cytosol]

45. t_HYXN
   HYXN [boundary] <=> HYXN [cytosol]

46. t_Inosine
   Inosine [boundary] <=> Inosine [cytosol]

47. t_LACT
   LACT [boundary] <=> LACT [cytosol]

48. t_LAlanine
   L-Alanine [boundary] <=> L-Alanine [cytosol]

49. t_LArabinose
   L-Arabinose [boundary] <=> L-Arabinose [cytosol]

50. t_LArginine
   L-Arginine [boundary] <=> L-Arginine [cytosol]

51. t_LAsparagine
   L-Asparagine [boundary] <=> L-Asparagine [cytosol]

52. t_LAspartate
   L-Aspartate [boundary] <=> L-Aspartate [cytosol]

53. t_LCysteine
   L-Cysteine [boundary] <=> L-Cysteine [cytosol]

54. t_LGlutamate
   L-Glutamate [boundary] <=> L-Glutamate [cytosol]

55. t_LGlutamine
   L-Glutamine [boundary] <=> L-Glutamine [cytosol]

56. t_LHistidine
   L-Histidine [boundary] <=> L-Histidine [cytosol]

57. t_LInositol
   L-Inositol [boundary] <=> L-Inositol [cytosol]

58. t_LIsoleucine
   L-Isoleucine [boundary] <=> L-Isoleucine [cytosol]

59. t_LLeucine
   L-Leucine [boundary] <=> L-Leucine [cytosol]

60. t_LLysine
   L-Lysine [boundary] <=> L-Lysine [cytosol]

61. t_LMethionine
   L-Methionine [boundary] <=> L-Methionine [cytosol]

62. t_LPhenylalanine
   L-Phenylalanine [boundary] <=> L-Phenylalanine [cytosol]

63. t_LThreonine
   L-Threonine [boundary] <=> L-Threonine [cytosol]

64. t_LTryptophan
   L-Tryptophan [boundary] <=> L-Tryptophan [cytosol]

65. t_LTyrosine
   L-Tyrosine [boundary] <=> L-Tyrosine [cytosol]

66. t_LValine
   L-Valine [boundary] <=> L-Valine [cytosol]

67. t_Maltose
   Maltose [boundary] <=> Maltose [cytosol]

68. t_Niacin
   Niacin [boundary] <=> Niacin [cytosol]

69. t_Ornithine
   Ornithine [boundary] <=> Ornithine [cytosol]

70. t_PPi
   PPi [boundary] <=> PPi [cytosol]

71. t_Pyridoxol
   Pyridoxol [boundary] <=> Pyridoxol [cytosol]

72. t_XAN
   XAN [boundary] <=> XAN [cytosol]

73. t_5Deoxyadenosine
   5'-Deoxyadenosine [boundary] <=> 5'-Deoxyadenosine [cytosol]

74. t_Acetoacetate
   Acetoacetate [boundary] <=> Acetoacetate [cytosol]

75. t_Citrate
   Citrate [boundary] <=> Citrate [cytosol]

76. t_CysGly
   Cys-Gly [boundary] <=> Cys-Gly [cytosol]

77. t_Glycine
   Glycine [boundary] <=> Glycine [cytosol]

78. t_Glycolaldehyde
   Glycolaldehyde [boundary] <=> Glycolaldehyde [cytosol]

79. t_LProline
   L-Proline [boundary] <=> L-Proline [cytosol]

80. t_Maltohexaose
   Maltohexaose [boundary] <=> Maltohexaose [cytosol]

81. t_NAcetylDglucosamine
   N-Acetyl-D-glucosamine [boundary] <=> N-Acetyl-D-glucosamine [cytosol]

82. t_PM
   PM [boundary] <=> PM [cytosol]

83. t_Putrescine
   Putrescine [boundary] <=> Putrescine [cytosol]

84. t_Pyridoxal
   Pyridoxal [boundary] <=> Pyridoxal [cytosol]

85. t_Riboflavin
   Riboflavin [boundary] <=> Riboflavin [cytosol]

86. t_Salicin
   Salicin [boundary] <=> Salicin [cytosol]

87. t_Sorbitol
   Sorbitol [boundary] <=> Sorbitol [cytosol]

88. t_Spermidine
   Spermidine [boundary] <=> Spermidine [cytosol]

89. t_Sucrose
   Sucrose [boundary] <=> Sucrose [cytosol]

90. t_Taurine
   Taurine [boundary] <=> Taurine [cytosol]

91. t_Thiamin
   Thiamin [boundary] <=> Thiamin [cytosol]

92. t_Thymidine
   Thymidine [boundary] <=> Thymidine [cytosol]

93. t_Thyminose
   Thyminose [boundary] <=> Thyminose [cytosol]

94. t_TRHL
   TRHL [boundary] <=> TRHL [cytosol]

95. t_Uracil
   Uracil [boundary] <=> Uracil [cytosol]

96. t_Uridine
   Uridine [boundary] <=> Uridine [cytosol]

97. t_Ursin
   Ursin [boundary] <=> Ursin [cytosol]

98. t_Mn2+
   Mn2+ [boundary] <=> Mn2+ [cytosol]

99. t_Formaldehyde
   Formaldehyde [boundary] <=> Formaldehyde [cytosol]

100. t_Fumarate
   Fumarate [boundary] <=> Fumarate [cytosol]

101. t_Oxidized glutathione
   Oxidized glutathione [boundary] <=> Oxidized glutathione [cytosol]

102. t_Adenine
   Adenine [boundary] <=> Adenine [cytosol]

103. t_Nicotinamide
   Nicotinamide [boundary] <=> Nicotinamide [cytosol]

104. t_Co2+
   Co2+ [boundary] <=> Co2+ [cytosol]

105. t_D-Arabinose
   D-Arabinose [boundary] <=> D-Arabinose [cytosol]

106. t_D-Glutamate
   D-Glutamate [boundary] <=> D-Glutamate [cytosol]

107. t_Chorismate
   Chorismate [boundary] <=> Chorismate [cytosol]

108. t_Folate
   Folate [boundary] <=> Folate [cytosol]

109. t_N-Acetyl-D-mannosamine
   N-Acetyl-D-mannosamine [boundary] <=> N-Acetyl-D-mannosamine [cytosol]

110. t_Siroheme
   Siroheme [boundary] <=> Siroheme [cytosol]

111. t_Menaquinone 7
   Menaquinone 7 [boundary] <=> Menaquinone 7 [cytosol]

112. NADH dehydrogenase (menaquinone-7 & 4 protons) (rxn13727), EC 1.6.5.3
   NADH [cytosol] + 5 H+ [cytosol] + Menaquinone 7 [cytosol] => NAD [cytosol] + mql7 [cytosol] + 4 H+ [extracellularC]

113. NADH dehydrogenase (Menaquinone 7 & 2 protons) (rxn12665)
   NADH [cytosol] + 3 H+ [cytosol] + Menaquinone 7 [cytosol] => NAD [cytosol] + mql7 [cytosol] + 2 H+ [extracellularC]

114. t_2-Demethylmenaquinone 8
   2-Demethylmenaquinone 8 [boundary] <=> 2-Demethylmenaquinone 8 [cytosol]

115. NADH dehydrogenase (demethylmenaquinone-8 & 3 protons) (periplasm) (rxn08974), EC 1.6.5.3
   NADH [cytosol] + 2-Demethylmenaquinone 8 [cytosol] + H+ [extracellularC] => NAD [cytosol] + 2-Demethylmenaquinol 8 [cytosol]

116. NADH dehydrogenase (demethylmenaquinone-8 & 2.8 protons) (rxn10124), EC 1.6.5.3
   NADH [cytosol] + 3.8 H+ [cytosol] + 2-Demethylmenaquinone 8 [cytosol] => NAD [cytosol] + 2-Demethylmenaquinol 8 [cytosol] + 2.8 H+ [extracellularC]

117. t_Menaquinone 8
   Menaquinone 8 [boundary] <=> Menaquinone 8 [cytosol]

118. NADH dehydrogenase (menaquinone-8 & 3 protons) (periplasm) (rxn08973), EC 1.6.5.3
   NADH [cytosol] + 4 H+ [cytosol] + Menaquinone 8 [cytosol] => NAD [cytosol] + Menaquinol 8 [cytosol] + 3 H+ [extracellularC]

119. NADH dehydrogenase (menaquinone-8 & 2 protons) (rxn10123), EC 1.6.5.3
   NADH [cytosol] + 3 H+ [cytosol] + Menaquinone 8 [cytosol] => NAD [cytosol] + Menaquinol 8 [cytosol] + 2 H+ [extracellularC]

120. t_Ubiquinone-8
   Ubiquinone-8 [boundary] <=> Ubiquinone-8 [cytosol]

121. t_2-Oxobutyrate
   2-Oxobutyrate [boundary] <=> 2-Oxobutyrate [cytosol]

122. t_3MOP
   3MOP [boundary] <=> 3MOP [cytosol]

123. t_Neu5Ac
   Neu5Ac [boundary] <=> Neu5Ac [cytosol]

124. t_Glycerol-3-phosphate
   Glycerol-3-phosphate [boundary] <=> Glycerol-3-phosphate [cytosol]

125. t_H+
   H+ [boundary] <=> H+ [cytosol]

126. t_Nicotinamide ribonucleotide
   Nicotinamide ribonucleotide [boundary] <=> Nicotinamide ribonucleotide [cytosol]

127. t_PAN
   PAN [boundary] <=> PAN [cytosol]

128. t_Pyridoxal phosphate
   Pyridoxal phosphate [boundary] <=> Pyridoxal phosphate [cytosol]

129. t_Zn2+
   Zn2+ [boundary] <=> Zn2+ [cytosol]

130. t_1,2-Diacyl-sn-glycerol dioctadecanoyl
   1,2-Diacyl-sn-glycerol dioctadecanoyl [boundary] <=> 1,2-Diacyl-sn-glycerol dioctadecanoyl [cytosol]

131. t_meso-2,6-Diaminopimelate
   meso-2,6-Diaminopimelate [boundary] <=> meso-2,6-Diaminopimelate [cytosol]

132. t_L-Serine
   L-Serine [boundary] <=> L-Serine [cytosol]

133. t_D-Fructose
   D-Fructose [boundary] <=> D-Fructose [cytosol]

134. t_D-Mannose
   D-Mannose [boundary] <=> D-Mannose [cytosol]

135. t_beta D-Galactose
   beta D-Galactose [boundary] <=> beta D-Galactose [cytosol]

136. t_L-Fucose
   L-Fucose [boundary] <=> L-Fucose [cytosol]

137. t_Arabinan
   Arabinan [boundary] <=> Arabinan [cytosol]

138. t_Starch
   Starch [boundary] <=> Starch [cytosol]

139. t_octanoate
   octanoate [boundary] <=> octanoate [cytosol]

140. t_Melibiose
   Melibiose [boundary] <=> Melibiose [cytosol]

141. t_Amylose
   Amylose [boundary] <=> Amylose [cytosol]

142. t_Raffinose_Melitose
   Melitose [boundary] <=> Melitose [cytosol]

143. t_Isovaleric_acid
   Isovaleric acid [boundary] <=> Isovaleric acid [cytosol]

144. t_H2O2
   H2O2 [boundary] <=> H2O2 [cytosol]

145. NADH dehydrogenase (ubiquinone-8 & 3 protons) (periplasm) (rxn08972), EC 1.6.5.3
   NADH [cytosol] + 4 H+ [cytosol] + Ubiquinone-8 [cytosol] => NAD [cytosol] + Ubiquinol-8 [cytosol] + 3 H+ [extracellularC]

146. NADH:ubiquinone oxidoreductase (rxn06111), EC 1.6.5.3, 1.6.99.3
   QH2 [cytosol] => Q [cytosol] + 2 H+ [extracellularC]

147. NADH dehydrogenase (ubiquinone-8 & 4 protons) (rxn13726), EC 1.6.5.3
   NADH [cytosol] + 5 H+ [cytosol] + Ubiquinone-8 [cytosol] => NAD [cytosol] + Ubiquinol-8 [cytosol] + 4 H+ [extracellularC]

148. NADH dehydrogenase (methylmenaquinone-7 & 4 protons) (rxn13729), EC 1.6.5.3
   NADH [cytosol] + 5 H+ [cytosol] + methylmenaquinone 7 [cytosol] => NAD [cytosol] + methymenaquinol 7 [cytosol] + 4 H+ [extracellularC]

149. NADH dehydrogenase (ubiquinone-8 & 3.5 protons) (rxn10122), EC 1.6.5.3
   NADH [cytosol] + 4.5 H+ [cytosol] + Ubiquinone-8 [cytosol] => NAD [cytosol] + Ubiquinol-8 [cytosol] + 3.5 H+ [extracellularC]

150. t_Sulfite
   Sulfite [boundary] <=> Sulfite [cytosol]